Lysine metabolism in Mycobacterium interjectum type strain ATCC 51457
Subsystem of EMBL GEMs Mycobacterium interjectum type strain ATCC 51457, a genome-scale metabolic model of Mycobacterium interjectum type strain ATCC 51457. It holds 6 reactions and 3 genes.
The model file names no subsystems; reactions are grouped by the subsystem or pathway that their identifiers have in BiGG, VMH, KEGG or MetaCyc, so a group may be only a fragment of its pathway.

1. Lysine oxygenase (LYSMO), EC 1.13.12.2
   L-Lysine + O2 -> CO2 + H+ + H2O + 5-Aminopentanamide  (cytosol)

2. APENTAMAH, EC 3.5.1.30
   H2O + 5-Aminopentanamide -> 5-Aminopentanoate + Ammonia  (cytosol)

3. 5-aminopentanoate:2-oxoglutarate aminotransferase (APTNAT), EC 2.6.1.48
   2-Oxoglutarate + 5-Aminopentanoate <-> L-Glutamate + 5-Oxopentanoate  (cytosol)

4. Glutarate-semialdehyde:NAD+ oxidoreductase (OXPTNDH), EC 1.2.1.20
   H2O + NAD+ + 5-Oxopentanoate -> 2 H+ + NADH + Glutarate  (cytosol)
   Genes: WP_066913018.1 or WP_084454165.1

5. Glutaryl-CoA synthetase (GLCOAS), EC 6.2.1.6
   ATP + CoA + Glutarate -> ADP + Phosphate + Glutaryl-CoA  (cytosol)

6. Glutaryl-CoA dehydrogenase (citosol) (GLUTCOADHc), EC 1.3.99.7
   FAD + H+ + Glutaryl-CoA -> Crotonoyl-CoA + CO2 + FADH2  (cytosol)
   Genes: WP_066917597.1

Genes: WP_066917597.1, WP_066913018.1, WP_084454165.1